Organism: Oryza sativa Japonica Group

Ligands in cell-cell communication lists:
- Os06g0104300: listed by PlantPhoneDB; from orthologs

Receptor: MSP1
Protein name: Leucine-rich repeat receptor protein kinase MSP1